A KEGG organism pathway
Organism: Actinokineospora auranticolor (Prokaryotes > Bacteria > Actinomycetota > Actinokineospora)
Derived from the reference map by orthology, which does not show that the pathway is active here.
Only part of this genome's gene assignments is listed here.

Reactions:
* D-Ribulose 5-phosphate <=> D-Xylulose 5-phosphate (R01529, EC 5.1.3.1). Catalysed by ribulose-phosphate 3-epimerase: rpe (V5P93_004811).

Name of this pathway: Pentose and glucuronate interconversions - Actinokineospora auranticolor
KEGG pathway aaur00040
Class: Metabolism > Carbohydrate metabolism
